A KEGG organism pathway
Organism: Oryza brachyantha (malo sina) (Eukaryotes > Plants > Monocots > Grass family)
Derived from the reference map by orthology, which does not show that the pathway is active here.

## Reactions
- Long-chain aldehyde => Alkane. Long-chain aldehyde <=> Alkane + CO (R09466, EC 4.1.99.5). Catalysed by aldehyde decarbonylase: 102714431, 102703957, 102717322, 102718869.
- Hexadecanoic acid => 16-Hydroxypalmitate. Hexadecanoic acid + [Reduced NADPH---hemoprotein reductase] + Oxygen <=> 16-Hydroxypalmitate + [Oxidized NADPH---hemoprotein reductase] + H2O (R09451, EC 1.14.14.80, 1.14.-.-). Catalysed by fatty acid omega-hydroxylase: 102703653, 102719856; long-chain fatty acid omega-monooxygenase: 102721913.
- Feruloyl-CoA + 16-Hydroxypalmitate => 16-Feruloyloxypalmitate. Feruloyl-CoA + 16-Hydroxypalmitate <=> CoA + 16-Feruloyloxypalmitate (R09106, EC 2.3.1.188). Catalysed by omega-hydroxypalmitate O-feruloyl transferase: 102719333, 121056739.
- 16-Hydroxypalmitate <=> 16-Oxopalmitate (R09448, EC 1.1.-.-). Catalysed by fatty acid omega-hydroxy dehydrogenase: 102721191, 102701096.
- 16-Hydroxypalmitate => 10,16-Dihydroxyhexadecanoic acid. 16-Hydroxypalmitate + NADPH + Oxygen + H+ <=> 10,16-Dihydroxyhexadecanoic acid + NADP+ + H2O (R09460, EC 1.14.-.-). Catalysed by cytochrome P450 family 77 subfamily A: 102720975, 102712548.
- (9Z)-Octadecenoic acid => 18-Hydroxyoleate. (9Z)-Octadecenoic acid + [Reduced NADPH---hemoprotein reductase] + Oxygen <=> 18-Hydroxyoleate + [Oxidized NADPH---hemoprotein reductase] + H2O (R09452, EC 1.14.14.80). Catalysed by long-chain fatty acid omega-monooxygenase: 102717945; long-chain fatty acid omega-monooxygenase: 102721913.
- 18-Hydroxyoleate <=> 18-Oxooleate (R09455, EC 1.1.-.-). Catalysed by fatty acid omega-hydroxy dehydrogenase: 102721191, 102701096.
- 18-Hydroxyoleate => 9,10-Epoxy-18-hydroxystearate. 18-Hydroxyoleate + Lipid hydroperoxide <=> 9,10-Epoxy-18-hydroxystearate + Alcohol (R09463, EC 1.11.2.3). Catalysed by peroxygenase: 102721431, 102705324, 102703116, 102707119, 102721285.
- Docosanoic acid => 22-Hydroxydocosanoate. Docosanoic acid + NADPH + Oxygen + H+ <=> 22-Hydroxydocosanoate + NADP+ + H2O (R09454, EC 1.14.-.-). Catalysed by fatty acid omega-hydroxylase: 102703152.
- 22-Hydroxydocosanoate <=> 22-Oxodocosanoate (R09456, EC 1.1.-.-). Catalysed by fatty acid omega-hydroxy dehydrogenase: 102721191, 102701096.
- (9Z)-Octadecenoic acid => 9,10-Epoxystearate. (9Z)-Octadecenoic acid + Lipid hydroperoxide <=> 9,10-Epoxystearate + Alcohol (R09462, EC 1.11.2.3). Catalysed by peroxygenase: 102721431, 102705324, 102703116, 102707119, 102721285.
- Long-chain acyl-CoA => Long-chain alcohol. Long-chain acyl-CoA + 2 NADPH + 2 H+ <=> Long-chain alcohol + 2 NADP+ + CoA (R10104, EC 1.2.1.84). Catalysed by alcohol-forming fatty acyl-CoA reductase: 102720392, 102720783, 102704142, 102704418, 102713386, 102719981, 102706126, 102713108.

This pathway is Cutin, suberine and wax biosynthesis - Oryza brachyantha (malo sina).
KEGG pathway obr00073
Class: Metabolism > Lipid metabolism
